Organism: Arabidopsis thaliana
Source: MapMan bin assignment (PLAZA 5.0)

Subgroup 1 (6):
ATGP4, MUB1, MUB2, MUB4, MUB5, MUB6

E2 (8):
- UBC10 (ubiquitin-conjugating enzyme 10)
- UBC11 (ubiquitin-conjugating enzyme 11)
- UBC12 (ubiquitin-conjugating enzyme 12)
- UBC28 (ubiquitin-conjugating enzyme 28)
- UBC29 (ubiquitin-conjugating enzyme 29)
- UBC30 (ubiquitin-conjugating enzyme 30)
- UBC8 (ubiquitin conjugating enzyme 8)
- UBC9 (ubiquitin conjugating enzyme 9)

MapMan bin: Protein homeostasis > ubiquitin-proteasome system > ubiquitin-fold protein conjugation > MUB conjugation
Identifier: 19.2.2.5
Parent bin: Protein homeostasis > ubiquitin-proteasome system > ubiquitin-fold protein conjugation
Child terms with annotated genes: Protein homeostasis > ubiquitin-proteasome system > ubiquitin-fold protein conjugation > MUB conjugation > ubiquitin-fold protein (MUB) (6); Protein homeostasis > ubiquitin-proteasome system > ubiquitin-fold protein conjugation > MUB conjugation > conjugation E2 protein (8)
